A KEGG organism pathway
Organism: Lysobacter gummosus (Prokaryotes > Bacteria > other Gammaproteobacteria > Lysobacter)
The steps and any description are KEGG's general ones. This genome's genes are matched to them by orthology.

## Genes
LG3211_0289: beta galactosidase small chain family protein [K01190; EC 3.2.1.23]
LG3211_0169: carbohydrate binding module family protein [K12373; EC 3.2.1.52]
LG3211_2331: PA14 domain protein [K12373; EC 3.2.1.52]
hex (LG3211_2531): B-N-acetylhexosaminidase [K12373; EC 3.2.1.52]
LG3211_2335: glycosyl hydrolases family 2, sugar binding domain protein [K01192; EC 3.2.1.25]
LG3211_0262: alpha-L-fucosidase family protein [K01206; EC 3.2.1.51]
fuc1 (LG3211_0263): alpha-L-fucosidase 1 [K01206; EC 3.2.1.51]
LG3211_4808: alpha-L-fucosidase family protein [K01206; EC 3.2.1.51]
LG3211_1836: putative alpha-L-fucosidase [K15923; EC 3.2.1.51]
LG3211_2324: N(4)-(Beta-N-acetylglucosaminyl)-L-asparaginase [K01444; EC 3.5.1.26]

Name of this pathway: Other glycan degradation - Lysobacter gummosus
KEGG pathway lgu00511
Class: Metabolism > Glycan biosynthesis and metabolism
